Aminoacyl-tRNA synthetases in Janibacter indicus YFY001

Genome GCF_001889125.1 (Actinomycetota); 21 of 26 orthologous groups present.

- AlaS, Alanyl-tRNA synthetase (COG0013; EC 6.1.1.7): ASJ30_RS08880 (WP_072624776.1, 893 aa)
  tRNA(Ala) + L-alanine + ATP = L-alanyl-tRNA(Ala) + AMP + diphosphate
- ArgS, Arginyl-tRNA synthetase (COG0018; EC 6.1.1.19): ASJ30_RS04205 (WP_072623986.1, 547 aa)
  tRNA(Arg) + L-arginine + ATP = L-arginyl-tRNA(Arg) + AMP + diphosphate
- AspS, Aspartyl-tRNA synthetase (COG0173; EC 6.1.1.12): ASJ30_RS08925 (WP_072624785.1, 608 aa)
  tRNA(Asp) + L-aspartate + ATP = L-aspartyl-tRNA(Asp) + AMP + diphosphate
- CysS, Cysteinyl-tRNA synthetase (COG0215; EC 6.1.1.16): ASJ30_RS01645 (WP_072623561.1, 477 aa), ASJ30_RS08000 (WP_072624630.1, 413 aa)
  tRNA(Cys) + L-cysteine + ATP = L-cysteinyl-tRNA(Cys) + AMP + diphosphate
- GatA, Asp-tRNAAsn/Glu-tRNAGln amidotransferase A subunit or related amidase (COG0154; EC 6.3.5.7): ASJ30_RS04620 (WP_072624059.1, 504 aa), ASJ30_RS11095 (WP_072625139.1, 567 aa), ASJ30_RS14070 (WP_083546200.1, 508 aa), ASJ30_RS15390 (WP_072625865.1, 456 aa)
  L-glutamyl-tRNA(Gln) + L-glutamine + ATP + H2O = L-glutaminyl-tRNA(Gln) + L-glutamate + ADP + phosphate + H(+)
- GatB, Asp-tRNAAsn/Glu-tRNAGln amidotransferase B subunit (COG0064): ASJ30_RS04625 (WP_072624060.1, 522 aa)
- GatC, Asp-tRNAAsn/Glu-tRNAGln amidotransferase C subunit (COG0721): ASJ30_RS04615 (WP_072624058.1, 98 aa)
- GRS1, Glycyl-tRNA synthetase (COG0423; EC 6.1.1.14): ASJ30_RS09560 (WP_072626247.1, 468 aa)
  tRNA(Gly) + glycine + ATP = glycyl-tRNA(Gly) + AMP + diphosphate
- HisS, Histidyl-tRNA synthetase (COG0124; EC 6.1.1.21): ASJ30_RS07375 (WP_072624527.1, 458 aa)
  tRNA(His) + L-histidine + ATP = L-histidyl-tRNA(His) + AMP + diphosphate + H(+)
- IleS, Isoleucyl-tRNA synthetase (COG0060; EC 6.1.1.5): ASJ30_RS10410 (WP_072625030.1, 1103 aa)
  tRNA(Ile) + L-isoleucine + ATP = L-isoleucyl-tRNA(Ile) + AMP + diphosphate
- LeuS, Leucyl-tRNA synthetase (COG0495; EC 6.1.1.4): ASJ30_RS05630 (WP_072624235.1, 966 aa)
  tRNA(Leu) + L-leucine + ATP = L-leucyl-tRNA(Leu) + AMP + diphosphate
- LysU, Lysyl-tRNA synthetase (class II) (COG1190; EC 6.1.1.6): ASJ30_RS12880 (WP_072626325.1, 483 aa)
  tRNA(Lys) + L-lysine + ATP = L-lysyl-tRNA(Lys) + AMP + diphosphate
- MetG, Methionyl-tRNA synthetase (COG0143; EC 6.1.1.10): ASJ30_RS12510 (WP_072625380.1, 599 aa)
  tRNA(Met) + L-methionine + ATP = L-methionyl-tRNA(Met) + AMP + diphosphate
- PheS, Phenylalanyl-tRNA synthetase alpha subunit (COG0016; EC 6.1.1.20): ASJ30_RS09070 (WP_072624810.1, 364 aa)
  tRNA(Phe) + L-phenylalanine + ATP = L-phenylalanyl-tRNA(Phe) + AMP + diphosphate + H(+)
- PheT, Phenylalanyl-tRNA synthetase beta subunit (COG0072; EC 6.1.1.20): ASJ30_RS09065 (WP_072624809.1, 839 aa)
  tRNA(Phe) + L-phenylalanine + ATP = L-phenylalanyl-tRNA(Phe) + AMP + diphosphate + H(+)
- ProS, Prolyl-tRNA synthetase (COG0442; EC 6.1.1.15): ASJ30_RS05310 (WP_072626147.1, 591 aa)
  tRNA(Pro) + L-proline + ATP = L-prolyl-tRNA(Pro) + AMP + diphosphate
- SerS, Seryl-tRNA synthetase (COG0172; EC 6.1.1.11): ASJ30_RS00985 (WP_072623459.1, 442 aa)
  (1) tRNA(Ser) + L-serine + ATP = L-seryl-tRNA(Ser) + AMP + diphosphate + H(+). (2) tRNA(Sec) + L-serine + ATP = L-seryl-tRNA(Sec) + AMP + diphosphate + H(+)
- TrpS, Tryptophanyl-tRNA synthetase (COG0180; EC 6.1.1.2): ASJ30_RS11680 (WP_083546143.1, 338 aa)
  tRNA(Trp) + L-tryptophan + ATP = L-tryptophyl-tRNA(Trp) + AMP + diphosphate + H(+)
- TyrS, Tyrosyl-tRNA synthetase (COG0162; EC 6.1.1.1): ASJ30_RS09010 (WP_072624799.1, 423 aa)
  tRNA(Tyr) + L-tyrosine + ATP = L-tyrosyl-tRNA(Tyr) + AMP + diphosphate + H(+)
- ThrS, Threonyl-tRNA synthetase (COG0441; EC 6.1.1.3): ASJ30_RS07260 (WP_072624508.1, 682 aa)
  tRNA(Thr) + L-threonine + ATP = L-threonyl-tRNA(Thr) + AMP + diphosphate + H(+)
- ValS, Valyl-tRNA synthetase (COG0525; EC 6.1.1.9): ASJ30_RS10435 (WP_072625034.1, 872 aa)
  tRNA(Val) + L-valine + ATP = L-valyl-tRNA(Val) + AMP + diphosphate
Not found in this genome: AsnS (COG0017), GlyS (COG0751), GlyQ (COG0752), LysS (COG1384), SepRS (COG2024)
